L-tryptophan degradation via kynurenine pathway in Variovorax guangxiensis

Class: Amino-acid degradation. Proteins placed by automatic annotation (unreviewed entries).

Sub-pathway: L-kynurenine from L-tryptophan
Step 1 of 2: tryptophan 2,3-dioxygenase (EC 1.13.11.11). Genes: kynA (EAH82_15550, A0A502DMC9), kynA (GGD71_000921, A0A840FI61), kynA (GGD71_001377, A0A840FMX4)
  L-tryptophan + O2 = N-formyl-L-kynurenine [RHEA:24536]
Step 2 of 2: arylformamidase (EC 3.5.1.9). Genes: kynB (GGD71_000923, A0A3S0XST0), kynB (EAH82_15540, A0A502DKJ9)
  N-formyl-L-kynurenine + H2O = L-kynurenine + formate + H(+) [RHEA:13009]
